A KEGG organism pathway
Organism: Ruminiclostridium papyrosolvens (Prokaryotes > Bacteria > Clostridia > Ruminiclostridium)
Genes are placed on KEGG's reference pathway by orthology. The organism may not use every step.

Reactions
* 2,3-Dimethyl-5-phytylquinol <=> gamma-Tocopherol (R07502, EC 5.5.1.24). Catalysed by tocopherol cyclase: P0092_13525.
* 2-Methyl-6-phytylquinol <=> delta-Tocopherol (R07503, EC 5.5.1.24). Catalysed by tocopherol cyclase: P0092_13525.
* 6-Geranylgeranyl-2,3-dimethylbenzene-1,4-diol => gamma-Tocotrienol. gamma-Tocotrienol <=> 6-Geranylgeranyl-2,3-dimethylbenzene-1,4-diol (R10624, EC 5.5.1.24). Catalysed by tocopherol cyclase: P0092_13525.
* 6-Geranylgeranyl-2-methylbenzene-1,4-diol => delta-Tocotrienol. delta-Tocotrienol <=> 6-Geranylgeranyl-2-methylbenzene-1,4-diol (R10623, EC 5.5.1.24). Catalysed by tocopherol cyclase: P0092_13525.
* 4-Hydroxybenzoate + all-trans-Polyprenyl diphosphate => 4-Hydroxy-3-polyprenylbenzoate. all-trans-Polyprenyl diphosphate + 4-Hydroxybenzoate <=> 4-Hydroxy-3-polyprenylbenzoate + Diphosphate (R05000, EC 2.5.1.39). Catalysed by 4-hydroxybenzoate polyprenyltransferase: ubiA (P0092_04530).
* 4-Hydroxy-3-polyprenylbenzoate => 2-Polyprenylphenol. 2-Polyprenylphenol + CO2 <=> 4-Hydroxy-3-polyprenylbenzoate (R04985, EC 4.1.1.98). Catalysed by 4-hydroxy-3-polyprenylbenzoate decarboxylase: P0092_04525.

The pathway described above: Ubiquinone and other terpenoid-quinone biosynthesis - Ruminiclostridium papyrosolvens
KEGG pathway rpay00130
Class: Metabolism > Metabolism of cofactors and vitamins
